Organism: Marchantia polymorpha
Source: MapMan bin assignment (PLAZA 5.0)

Genes assigned to this bin (1):
- Mapoly0049s0009

MapMan bin: Redox homeostasis > thiol-based redox regulation > thioredoxin activities > nucleoredoxin
Identifier: 10.4.3.8
Parent bin: Redox homeostasis > thiol-based redox regulation > thioredoxin activities
